One subsystem of EMBL GEMs Bacillus marisflavi JCM 11544, a genome-scale metabolic model of Bacillus marisflavi JCM 11544: 7 reactions and 13 genes.
The model file names no subsystems; reactions are grouped by the subsystem or pathway that their identifiers have in BiGG, VMH, KEGG or MetaCyc, so a group may be only a fragment of its pathway.

1. 3-hydroxyacyl-CoA dehydratase (3-hydroxyisobutyryl-CoA) (mitochondria), EC 4.2.1.17
   H2O + 2-Methylprop-2-enoyl-CoA -> (S)-3-Hydroxyisobutyryl-CoA  (cytosol)

2. 2 Methylprop 2 enoyl CoA  2 Methylbut 2 enoyl CoA, EC 4.2.1.17
   H2O + Trans-2-Methylbut-2-enoyl-CoA <-> (S)-3-Hydroxy-2-methylbutyryl-CoA  (cytosol)
   Genes: WP_053426391.1 or K6T23_RS08155 [WP_053427597_1]

3. 3 hydroxyacyl CoA dehydrogenase  2 Methylacetoacetyl CoA, EC 1.1.1.35
   NAD+ + (S)-3-Hydroxy-2-methylbutyryl-CoA <-> H+ + NADH + 2-Methyl-3-acetoacetyl-CoA  (cytosol)
   Genes: WP_082347023.1

4. 2-Methylacetyl-CoA thiolase, EC 2.3.1.9
   CoA + 2-Methyl-3-acetoacetyl-CoA -> Acetyl-CoA + Propanoyl-CoA  (cytosol)
   Genes: K6T23_RS13810 [WP_053426671_1] or WP_053429287.1

5. 2-oxoisovalerate dehydrogenase (acylating; 4-methyl-2-oxopentaoate), EC 1.2.1.25
   4-Methyl-2-oxopentanoate + CoA + NAD+ -> CO2 + NADH + Isovaleryl-CoA  (cytosol)
   Genes: (WP_053426278.1 and WP_053428819.1 and WP_053428820.1 and WP_053428821.1) or (WP_053426637.1 and WP_053426638.1 and WP_053426639.1 and WP_053426640.1)

6. 2-oxoisovalerate dehydrogenase (acylating; 3-methyl-2-oxobutanoate), EC 1.2.1.25
   3-Methyl-2-oxobutanoate + CoA + NAD+ -> CO2 + NADH + Isobutyryl-CoA  (cytosol)
   Genes: (WP_053426278.1 and WP_053428819.1 and WP_053428820.1 and WP_053428821.1) or (WP_053426637.1 and WP_053426638.1 and WP_053426639.1 and WP_053426640.1)

7. 2-oxoisovalerate dehydrogenase (acylating; 3-methyl-2-oxopentanoate), EC 1.2.1.25
   (S)-3-Methyl-2-oxopentanoate + CoA + NAD+ -> CO2 + NADH + 2-Methylbutanoyl-CoA  (cytosol)
   Genes: (WP_053426278.1 and WP_053428819.1 and WP_053428820.1 and WP_053428821.1) or (WP_053426637.1 and WP_053426638.1 and WP_053426639.1 and WP_053426640.1)

Genes: WP_053426391.1, K6T23_RS08155, WP_082347023.1, K6T23_RS13810, WP_053429287.1, WP_053426278.1, WP_053428819.1, WP_053428820.1, WP_053428821.1, WP_053426637.1, WP_053426638.1, WP_053426639.1, WP_053426640.1

Subsystem: Valine, leucine and isoleucine degradation